One subsystem of Path2Models BMID000000142580, a genome-scale metabolic model of Thermus sp. CCB_US3_UF1: 1 reaction and 2 genes.
The model assigns no subsystems; reactions are grouped by the KEGG pathway of their KEGG reaction, so a group may be only a fragment of its pathway. Arrows are two-way because the pipeline did not curate directions.

reaction | equation | compartment | EC | gene rule | PMID
R05404 | H(+) + 2-Hydroxy-6-oxoocta-2,4,7-trienoate <-> dioxygen + 3-Vinylcatechol | intracellular | 1.13.11.2 | TCCBUS3UF1_12950 or TCCBUS3UF1_13100 | -

Genes: TCCBUS3UF1_12950, TCCBUS3UF1_13100

Subsystem: Styrene degradation